# Protein export - Pseudaeromonas aegiceratis
KEGG pathway pagi03060
Organism: Pseudaeromonas aegiceratis (Prokaryotes > Bacteria > other Gammaproteobacteria > Pseudaeromonas)
The steps and any description are KEGG's general ones. This genome's genes are matched to them by orthology.
Class: Genetic Information Processing > Folding, sorting and degradation

Genes
- secY (ABHF91_01890): (GenBank) preprotein translocase subunit SecY [K03076]
- secE (ABHF91_15750): (GenBank) preprotein translocase subunit SecE [K03073]
- secG (ABHF91_06810): (GenBank) preprotein translocase subunit SecG [K03075]
- secD (ABHF91_05330): (GenBank) protein translocase subunit SecD [K03072]
- secF (ABHF91_05335): (GenBank) protein translocase subunit SecF [K03074]
- yajC (ABHF91_05325): (GenBank) preprotein translocase subunit YajC [K03210]
- yidC (ABHF91_17250): (GenBank) membrane protein insertase YidC [K03217]
- secA (ABHF91_15330): (GenBank) preprotein translocase subunit SecA [K03070; EC 7.4.2.8]
- secB (ABHF91_16025): (GenBank) protein-export chaperone SecB [K03071]
- ffh (ABHF91_15145): (GenBank) signal recognition particle protein [K03106; EC 3.6.5.4]
- ffs (ABHF91_09175): (GenBank) signal recognition particle sRNA small type [K01983]
- ABHF91_02450: twin-arginine translocase TatA/TatE family subunit [K03116]
- tatA (ABHF91_10160): (GenBank) Sec-independent protein translocase subunit TatA [K03116]
- tatA (ABHF91_16295): (GenBank) twin-arginine translocase TatA/TatE family subunit [K03116]
- tatB (ABHF91_16300): (GenBank) Sec-independent protein translocase protein TatB [K03117]
- tatC (ABHF91_10155): (GenBank) twin-arginine translocase subunit TatC [K03118]
- tatC (ABHF91_16305): (GenBank) twin-arginine translocase subunit TatC [K03118]
- lepB (ABHF91_14050): (GenBank) signal peptidase I [K03100; EC 3.4.21.89]
- lspA (ABHF91_15055): (GenBank) signal peptidase II [K03101; EC 3.4.23.36]
